Glycogen biosynthesis in Uncinocarpus reesii 1704

Class: Glycan biosynthesis. Proteins placed by automatic annotation (unreviewed entries).

Member: glycogen(starch) synthase (EC 2.4.1.11). Genes: UREG_03962 (C4JMA4)
  [(1->4)-alpha-D-glucosyl](n) + UDP-alpha-D-glucose = [(1->4)-alpha-D-glucosyl](n+1) + UDP + H(+) [RHEA:18549]
